# RNA processing > organelle machinery > RNA modification > A-to-I RNA editing

Organism: Hordeum vulgare
Source: MapMan bin assignment (PLAZA 5.0)

RNA processing > organelle machinery > RNA modification > A-to-I RNA editing > chloroplast-tRNA adenosine deaminase (1):
- Horvu_MOREX_7H01G282200

Identifier: 16.11.3.4
Parent bin: RNA processing > organelle machinery > RNA modification
Child terms with annotated genes: RNA processing > organelle machinery > RNA modification > A-to-I RNA editing > chloroplast-tRNA adenosine deaminase (1)
